L-phenylalanine biosynthesis in Streptomyces harbinensis

Class: Amino-acid biosynthesis. Proteins placed by automatic annotation (unreviewed entries).

Sub-pathway: phenylpyruvate from prephenate
Step 1 of 1: prephenate dehydratase (EC 4.2.1.51). Genes: SAMN05444716_104376 (A0A1I6T3X9)
  prephenate + H(+) = 3-phenylpyruvate + CO2 + H2O [RHEA:21648]
